Lipoprotein biosynthesis (signal peptide cleavage) in Peptoniphilus faecalis

Class: Protein modification. Proteins placed by automatic annotation (unreviewed entries).

Other members. Genes: lspA (HKO22_00045, A0ACD6AYV8)
